Organism: Zoysia japonica ssp. nagirizaki
Source: MapMan bin assignment (PLAZA 5.0)

Genes assigned to this bin (3):
- Zjn_sc00023.1.g06490.1.sm.mkhc
- Zjn_sc00027.1.g04210.1.sm.mkhc
- Zjn_sc00004.1.g13400.1.sm.mkhc

MapMan bin: Protein modification > glycosylation > N-linked glycosylation > oligosaccharyl transferase (OST) complex > component STT3
Identifier: 18.1.1.5.7
Parent bin: Protein modification > glycosylation > N-linked glycosylation > oligosaccharyl transferase (OST) complex
